Klebsiella sp. LY
=================

Carbohydrate-active enzymes of this genome, by CAZy family (locus or protein name [GenBank protein]).
Taxonomy ID: 2015795
Lineage: cellular organisms; Bacteria; Pseudomonadati; Pseudomonadota; Gammaproteobacteria; Enterobacterales; Enterobacteriaceae; Klebsiella; unclassified Klebsiella
Glycoside Hydrolases (GH) in 66 proteins; GlycosylTransferases (GT) in 44 proteins; Polysaccharide Lyases (PL) in 1 proteins; Carbohydrate Esterases (CE) in 5 proteins; Carbohydrate-Binding Modules (CBM) in 12 proteins

GH1 (8): CE636_04035 [AZZ17081.1]; CE636_10890 [AZZ18322.1]; CE636_08420 [AZZ17869.1]; CE636_09610 [AZZ18084.1]; CE636_07185 [AZZ17644.1]; CE636_09520 [AZZ18067.1]; CE636_10465 [AZZ18245.1]; CE636_23805 [AZZ20655.1]
GH2 (3): CE636_11740 [AZZ18480.1]; CE636_27995 (LacZ) [AZZ21424.1]; CE636_26810 [AZZ21209.1]
GH3 (2): CE636_07145 [AZZ17636.1]; CE636_25165 [AZZ20901.1]
GH4 (6): CE636_14505 [AZZ18989.1]; CE636_28355 [AZZ21493.1]; CE636_26755 [AZZ21199.1]; CE636_26375 [AZZ21124.1]; CE636_17035 [AZZ19432.1]; CE636_14880 [AZZ19059.1]
GH5+CBM35 (1): CE636_09615 [AZZ18085.1]
GH8 (2): CE636_13825 [AZZ18867.1]; CE636_13865 [AZZ18874.1]
GH13 (4): CE636_03425 [AZZ16965.1]; CE636_06375 [AZZ17500.1]; CE636_17750 (TreC) [AZZ19561.1]; CE636_14110 [AZZ18918.1]
GH18 (1): CE636_26205 [AZZ21091.1]
GH23 (6): CE636_08700 [AZZ17923.1]; CE636_18810 [AZZ21644.1]; CE636_05735 (EmtA) [AZZ17388.1]; CE636_21795 [AZZ20292.1]; CE636_16730 [AZZ19378.1]; CE636_11250 [AZZ18392.1]
GH23+CBM50+CBM50 (1): CE636_20060 [AZZ19975.1]
GH24 (3): CE636_21710 [AZZ20275.1]; CE636_25915 [AZZ21041.1]; CE636_25485 [AZZ20958.1]
GH31 (2): CE636_23830 [AZZ20660.1]; CE636_14515 [AZZ18991.1]
GH32 (2): CE636_21985 [AZZ20326.1]; CE636_10525 [AZZ18257.1]
GH36 (1): CE636_15480 [AZZ19168.1]
GH37 (2): CE636_13760 (TreF) [AZZ18854.1]; CE636_05715 (TreA) [AZZ17384.1]
GH42 (2): CE636_17580 [AZZ19527.1]; CE636_21235 [AZZ20187.1]
GH43 (1): CE636_19470 [AZZ19871.1]
GH43+CBM91 (1): CE636_18070 [AZZ19617.1]
GH53 (1): CE636_21230 [AZZ20186.1]
GH63 (1): CE636_11765 [AZZ18485.1]
GH77 (1): CE636_13325 [AZZ18773.1]
GH78 (1): CE636_03665 [AZZ17009.1]
GH102 (1): CE636_10090 [AZZ18175.1]
GH103 (1): CE636_09405 [AZZ18047.1]
GH105 (1): CE636_06210 [AZZ17474.1]
GH186 (2): CE636_24950 (MdoG) [AZZ20861.1]; CE636_03950 (MdoD) [AZZ17064.1]
GHnc (4): CE636_14100 [AZZ18916.1]; CE636_01695 (fragment) [AZZ16653.1]; CE636_02140 [AZZ16734.1]; CE636_25120 [AZZ21696.1]
GT2 (11): CE636_06845 [AZZ17583.1]; CE636_06825 [AZZ17579.1]; CE636_14250 [AZZ18944.1]; CE636_14315 [AZZ18954.1]; CE636_17085 (PgaC) [AZZ19441.1]; CE636_13885 (BcsA) [AZZ18878.1]; CE636_14325 [AZZ18956.1]; CE636_13615 [AZZ18827.1]; CE636_24955 [AZZ20862.1]; CE636_26840 [AZZ21215.1]; CE636_13835 (BcsA) [AZZ18868.1]
GT4 (5): CE636_06735 [AZZ17563.1]; CE636_14305 [AZZ18952.1]; CE636_06730 [AZZ17562.1]; CE636_14310 [AZZ18953.1]; CE636_06830 [AZZ17580.1]
GT4+GT4 (1): CE636_06740 [AZZ17564.1]
GT5 (1): CE636_13365 [AZZ18781.1]
GT9 (5): CE636_14275 [AZZ18948.1]; CE636_14290 (fragment) [AZZ21608.1]; CE636_14270 [AZZ18947.1]; CE636_14300 (RfaQ) [AZZ18951.1]; CE636_26055 [AZZ21064.1]
GT19 (1): CE636_19905 [AZZ19953.1]
GT20 (1): CE636_06225 [AZZ17477.1]
GT26 (1): CE636_15955 [AZZ19250.1]
GT28 (1): CE636_19370 (MurG) [AZZ19852.1]
GT30 (1): CE636_14320 [AZZ18955.1]
GT35 (3): CE636_24580 [AZZ20798.1]; CE636_13360 [AZZ18780.1]; CE636_13330 [AZZ18774.1]
GT51 (4): CE636_08540 [AZZ17893.1]; CE636_12430 [AZZ18611.1]; CE636_19735 (MrcB) [AZZ19921.1]; CE636_13230 [AZZ18755.1]
GT56 (1): CE636_15945 [AZZ19248.1]
GT73 (1): CE636_14280 [AZZ18949.1]
GT83 (1): CE636_13600 [AZZ18824.1]
GT119 (2): CE636_19365 [AZZ19851.1]; CE636_22830 [AZZ20487.1]
GT120 (1): CE636_15950 [AZZ19249.1]
GT121 (1): CE636_14285 [AZZ21607.1]
GT122 (1): CE636_06835 [AZZ17581.1]
GTnc (1): CE636_06840 [AZZ17582.1]
PL22 (1): CE636_10550 [AZZ18262.1]
CE4 (1): CE636_03160 [AZZ16916.1]
CE4+GH153 (1): CE636_17090 (PgaB) [AZZ21628.1]
CE8 (1): CE636_23495 [AZZ20594.1]
CE9 (1): CE636_23010 [AZZ20513.1]
CE11 (1): CE636_19400 [AZZ19858.1]
CBM34+GH13 (1): CE636_20785 [AZZ20102.1]
CBM41+CBM48+GH13 (1): CE636_19710 [AZZ19918.1]
CBM48+GH13 (2): CE636_13380 (GlgB) [AZZ18784.1]; CE636_13375 (GlgX) [AZZ18783.1]
CBM50 (4): CE636_10820 [AZZ18309.1]; CE636_06120 [AZZ17457.1]; CE636_09775 (NlpD) [AZZ18115.1]; CE636_02870 [AZZ16863.1]